Putrescine biosynthesis III

Organism: Erythranthe guttata
Source: Plant Reactome R-MGU-1119551; GO: obsolete putrescine biosynthetic process from arginine, via ornithine (GO:0033387)

Inferred computationally, by protein orthology, from the curated rice pathway; names of forms and residue numbers follow that pathway's proteins.

Parent pathway: Amine and polyamine biosynthesis

Steps:

Step 1: Ornithine decarboxylase
Equation: L-Orn => CO2 + Putrescine
Compartment: cytosol
Catalysed by: Migut.N01253.1, ornithine decarboxylase activity (EC 4.1.1.17)
Where:
  L-Orn = L-ornithinium(1+)
  Putrescine = 1,4-butanediammonium
Leads on, in another pathway, to: Spermidine synthase (in Spermidine biosynthesis)

Members (1): Migut.N01253.1